Organism: Paragemmobacter kunshanensis. Proteins placed by automatic annotation (unreviewed entries).

Other members. Genes: puuE (G5V65_07280, A0A6M1TUV2)

Pathway: urate degradation (purine metabolism) in Paragemmobacter kunshanensis.
